Organism: Crateriforma conspicua. Proteins placed by automatic annotation (unreviewed entries).

Sub-pathway: 7,8-dihydrofolate from 2-amino-4-hydroxy-6-hydroxymethyl-7,8-dihydropteridine diphosphate and 4-aminobenzoate
Step 1 of 2: dihydropteroate synthase (EC 2.5.1.15). Genes: folP (Pan14r_35550, A0A5C5YAA0)
  (7,8-dihydropterin-6-yl)methyl diphosphate + 4-aminobenzoate = 7,8-dihydropteroate + diphosphate [RHEA:19949]

Not placed at a step:
Other members. Genes: dhfrIII (Pan14r_26100, A0A5C5Y7M8), folK (Pan14r_43540, A0A5C5Y8M8)

Pathway: tetrahydrofolate biosynthesis (cofactor biosynthesis) in Crateriforma conspicua.
